# Fructose and mannose metabolism - Aliivibrio wodanis
KEGG pathway awd00051
Organism: Aliivibrio wodanis (Prokaryotes > Bacteria > other Gammaproteobacteria > Aliivibrio)
Genes are placed on KEGG's reference pathway by orthology. The organism may not use every step.
Class: Metabolism > Carbohydrate metabolism

GDP-Man biosynthesis, Fru-6P => GDP-Man (module M01000, partly present)
1. D-Fructose 6-phosphate <=> D-Mannose 6-phosphate. D-Mannose 6-phosphate <=> D-Fructose 6-phosphate (R00772, EC 5.3.1.8). Catalysed by mannose-6-phosphate isomerase: manA (AWOD_II_0107), manA (AWOD_II_0373).
2. D-Mannose 6-phosphate <=> D-Mannose 1-phosphate (R01818, EC 5.4.2.8). Catalysed by phosphomannomutase: AWOD_I_1051.
3. D-Mannose 1-phosphate => GDP-mannose. Reaction R00885. No gene is listed for this step.

Further reactions
* D-Fructose => D-Fructose 6-phosphate. ATP + D-Fructose <=> ADP + D-Fructose 6-phosphate (R00760, EC 2.7.1.4). Catalysed by fructokinase: scrK (AWOD_II_1087).
* D-Fructose 6-phosphate => D-Fructose 1,6-bisphosphate. ATP + D-Fructose 6-phosphate <=> ADP + D-Fructose 1,6-bisphosphate (R00756, EC 2.7.1.11). Catalysed by 6-phosphofructokinase 1: pfkA (AWOD_I_0260).
* D-Fructose 1,6-bisphosphate => D-Fructose 6-phosphate. D-Fructose 1,6-bisphosphate + H2O <=> D-Fructose 6-phosphate + Orthophosphate (R00762, EC 3.1.3.11). Catalysed by fructose-1,6-bisphosphatase II: glpX (AWOD_I_2465); fructose-1,6-bisphosphatase I: fbp (AWOD_I_2414).
* D-Fructose 1,6-bisphosphate <=> D-Glyceraldehyde 3-phosphate. D-Fructose 1,6-bisphosphate <=> Glycerone phosphate + D-Glyceraldehyde 3-phosphate (R01068, EC 4.1.2.13). Catalysed by fructose-bisphosphate aldolase, class II: fbaA (AWOD_I_2241).
* D-Glyceraldehyde 3-phosphate <=> Glycerone phosphate (R01015, EC 5.3.1.1). Catalysed by triosephosphate isomerase (TIM): tpiA (AWOD_I_2468).
* D-Fructose 1-phosphate <=> Glycerone phosphate + D-Glyceraldehyde (R02568, EC 4.1.2.13). Catalysed by fructose-bisphosphate aldolase, class II: fbaA.
* D-Fructose 1-phosphate => D-Fructose 1,6-bisphosphate. ATP + D-Fructose 1-phosphate <=> ADP + D-Fructose 1,6-bisphosphate (R13203, EC 2.7.1.56). Catalysed by 1-phosphofructokinase: fruK (AWOD_II_1040).
* D-Fructose => D-Fructose 1-phosphate. Protein N(pi)-phospho-L-histidine + D-Fructose <=> Protein histidine + D-Fructose 1-phosphate (R03232, EC 2.7.1.202). Catalysed by fructose PTS system EIIA component: AWOD_II_0376; fructose PTS system EIIB component: AWOD_II_0371; fructose PTS system EIIBC or EIIC component: fruA (AWOD_II_1039).
* D-Mannitol 1-phosphate <=> D-Fructose 6-phosphate. D-Mannitol 1-phosphate + NAD+ <=> D-Fructose 6-phosphate + NADH + H+ (R00758, EC 1.1.1.17). Catalysed by mannitol-1-phosphate 5-dehydrogenase: mtlD (AWOD_I_0242).
* Mannitol => D-Mannitol 1-phosphate. Protein N(pi)-phospho-L-histidine + Mannitol <=> Protein histidine + D-Mannitol 1-phosphate (R02704, EC 2.7.1.197). Catalysed by mannitol PTS system EIICBA or EIICB component: mtlA (AWOD_I_0243).

Compounds on the reference map, across all species
D-Fructose 6-phosphate; D-Fructose; GDP-mannose; Glycerone phosphate; D-Glyceraldehyde 3-phosphate; D-Mannose; (S)-Lactate; L-Sorbose; alpha-D-Glucose; D-Mannose 6-phosphate; GDP-L-fucose; D-Fructose 1,6-bisphosphate; Mannitol; (S)-Lactaldehyde; Mannan; L-Rhamnose; D-Glyceraldehyde; D-Mannose 1-phosphate; D-Mannitol 1-phosphate; beta-D-Fructose 2,6-bisphosphate; D-Sorbitol; L-Rhamnulose; GDP-D-mannuronate; L-Fucose; D-Fructose 1-phosphate; Sorbitol 6-phosphate; L-Fuculose 1-phosphate; L-Rhamnulose 1-phosphate; GDP-4-dehydro-6-deoxy-D-mannose; Fructan; D-Allose; L-Fuconate; L-Fuculose; (Alginate)n; L-Rhamnonate; L-Rhamnofuranose; 1,4-beta-D-Mannan; Sorbose 1-phosphate; D-Allose 6-phosphate; GDP-6-deoxy-D-talose; L-Fucose 1-phosphate; L-Rhamnono-1,4-lactone; GDP-6-deoxy-D-mannose; beta-D-Fructose 2-phosphate; 2-Dehydro-3-deoxy-L-fuconate; 2-Dehydro-3-deoxy-L-rhamnonate; (beta-D-Mannuronate)n; Oligouronide with 4-deoxy-alpha-L-erythro-hex-4-enopyranuronosyl group; ADP-mannose; 2-(alpha-D-Mannosyl)-3-phosphoglycerate; 2-O-(alpha-D-Mannosyl)-D-glycerate; L-Fucono-1,5-lactone; D-Allulose 6-phosphate; 2,4-Diketo-3-deoxy-L-fuconate; beta-L-Fucopyranose

Related pathways
* Glycolysis / Gluconeogenesis; Galactose metabolism; Ascorbate and aldarate metabolism; Amino sugar and nucleotide sugar metabolism; Pyruvate metabolism
